Organism: Mariprofundus aestuarium. Proteins placed by automatic annotation (unreviewed entries).

Sub-pathway: lipid IV(A) from (3R)-3-hydroxytetradecanoyl-[acyl-carrier-protein] and UDP-N-acetyl-alpha-D-glucosamine
Step 1 of 6: acyl-[acyl-carrier-protein]--UDP-N-acetylglucosamine O-acyltransferase (EC 2.3.1.129). Genes: lpxA (Ga0123461_0854, A0A2K8L2U3)
  a (3R)-hydroxyacyl-[ACP] + UDP-N-acetyl-alpha-D-glucosamine = a UDP-3-O-[(3R)-3-hydroxyacyl]-N-acetyl-alpha-D-glucosamine + holo-[ACP] [RHEA:67812]
Step 2 of 6: UDP-3-O-acyl-N-acetylglucosamine deacetylase (EC 3.5.1.108). Genes: lpxC (Ga0123461_0426, A0A2K8KVN6)
  a UDP-3-O-[(3R)-3-hydroxyacyl]-N-acetyl-alpha-D-glucosamine + H2O = a UDP-3-O-[(3R)-3-hydroxyacyl]-alpha-D-glucosamine + acetate [RHEA:67816]
Step 6 of 6: tetraacyldisaccharide 4'-kinase (EC 2.7.1.130). Genes: lpxK (Ga0123461_0667, A0A2K8KWA6), lpxK (Ga0123461_1370, A0A2K8L6C2)
  a lipid A disaccharide + ATP = a lipid IVA + ADP + H(+) [RHEA:67840]

Pathway: lipid IV(A) biosynthesis (glycolipid biosynthesis) in Mariprofundus aestuarium.
